Citric Acid Cycle in Calderihabitans maritimus KKC1
Subsystem of EMBL GEMs Calderihabitans maritimus KKC1, a genome-scale metabolic model of Calderihabitans maritimus KKC1. It holds 7 reactions and 12 genes.
The model file names no subsystems; reactions are grouped by the subsystem or pathway that their identifiers have in BiGG, VMH, KEGG or MetaCyc, so a group may be only a fragment of its pathway.

- Citrate <-> Isocitrate in the cytosol. Aconitase (EC 4.2.1.3), encoded by WP_088552868.1.
- Cis-Aconitate + H2O <-> Isocitrate in the cytosol. Aconitase (half-reaction B, Isocitrate hydro-lyase) (EC 4.2.1.3), encoded by WP_088552868.1.
- Citrate <-> Cis-Aconitate + H2O in the cytosol. Aconitase (half-reaction A, Citrate hydro-lyase) (EC 4.2.1.3), encoded by WP_088552868.1.
- Fumarate + H2O <-> L-Malate in the cytosol. Fumarase (EC 4.2.1.2), encoded by WP_088555238.1 and WP_088555239.1.
- L-Malate + NAD+ <-> H+ + NADH + Oxaloacetate in the cytosol. Malate dehydrogenase (EC 1.1.1.37), encoded by WP_088553276.1 or WP_088554537.1 or WP_088554968.1.
- FADH2 + Fumarate -> FAD + Succinate in the cytosol. Succinate dehydrogenase (EC 1.3.5.1), encoded by WP_088554078.1 and WP_088554079.1 and WP_088554080.1.
- ATP + CoA + Succinate <-> ADP + Phosphate + Succinyl-CoA in the cytosol. Succinyl-CoA synthetase (ADP-forming) (EC 6.2.1.5), encoded by (WP_088553649.1 and WP_088555246.1) or (WP_088555246.1 and WP_088555247.1).

Genes: WP_088552868.1, WP_088555238.1, WP_088555239.1, WP_088553276.1, WP_088554537.1, WP_088554968.1, WP_088554078.1, WP_088554079.1, WP_088554080.1, WP_088553649.1, WP_088555246.1, WP_088555247.1